DNA damage response > base excision repair (BER) > apurinic/apyrimidinic (AP) endonuclease activities > AP-endonuclease (APE2)
Cucumis sativus L., MapMan bin assignment (PLAZA 5.0)

Identifier: 14.5.10.2
Parent bin: DNA damage response > base excision repair (BER) > apurinic/apyrimidinic (AP) endonuclease activities

Genes assigned to this bin (1):
- CsaV3_6G047130
